Organism: Actinoplanes derwentensis. Proteins placed by automatic annotation (unreviewed entries).

Sub-pathway: pyridoxal 5'-phosphate from pyridoxine 5'-phosphate
Step 1 of 1: pyridoxal 5'-phosphate synthase (EC 1.4.3.5). Genes: pdxH (SAMN04489716_6341, A0A1H2CPC4)
  pyridoxine 5'-phosphate + O2 = pyridoxal 5'-phosphate + H2O2 [RHEA:15149]
  pyridoxamine 5'-phosphate + O2 + H2O = pyridoxal 5'-phosphate + H2O2 + NH4(+) [RHEA:15817]

Pathway: pyridoxal 5'-phosphate salvage (cofactor metabolism) in Actinoplanes derwentensis.
